FMN biosynthesis in Sphingomonas rhizophila

Class: Cofactor biosynthesis. Proteins placed by automatic annotation (unreviewed entries).

Sub-pathway: FMN from riboflavin (ATP route)
Step 1 of 1: riboflavin kinase (EC 2.7.1.26); FAD synthase (EC 2.7.7.2). Genes: H9L12_09160 (A0A7G9S9G0)
  riboflavin + ATP = FMN + ADP + H(+) [RHEA:14357]
  FMN + ATP + H(+) = FAD + diphosphate [RHEA:17237]
